A KEGG organism pathway
Organism: Comamonas terrigena (Prokaryotes > Bacteria > Betaproteobacteria > Comamonas)
Projected from a reference pathway through KEGG orthologs, so not all of it need apply to this organism.
Only part of this genome's gene assignments is listed here.

Reaction sequence 1
(1) L-Aspartate => 4-Phospho-L-aspartate. ATP + L-Aspartate <=> ADP + 4-Phospho-L-aspartate (R00480, EC 2.7.2.4). Catalysed by aspartate kinase: ask (CT3_13050).
(2) 4-Phospho-L-aspartate => L-Aspartate 4-semialdehyde. L-Aspartate 4-semialdehyde + Orthophosphate + NADP+ <=> 4-Phospho-L-aspartate + NADPH + H+ (R02291, EC 1.2.1.11). Catalysed by aspartate-semialdehyde dehydrogenase: asd-1 (CT3_33800).
(3) L-Aspartate 4-semialdehyde <=> L-Homoserine. L-Homoserine + NAD+ <=> L-Aspartate 4-semialdehyde + NADH + H+ (R01773, EC 1.1.1.3). Catalysed by homoserine dehydrogenase: hom (CT3_33620). Alternatively: L-Homoserine + NADP+ <=> L-Aspartate 4-semialdehyde + NADPH + H+ (R01775, EC 1.1.1.3). Catalysed by homoserine dehydrogenase: hom.
(4) L-Homoserine => O-Phospho-L-homoserine. ATP + L-Homoserine <=> ADP + O-Phospho-L-homoserine (R01771, EC 2.7.1.39). Catalysed by homoserine kinase type II: thrB (CT3_34690).
(5) O-Phospho-L-homoserine => L-Threonine. O-Phospho-L-homoserine + H2O <=> L-Threonine + Orthophosphate (R01466, EC 4.2.3.1). Catalysed by threonine synthase: thrC (CT3_33610).

Reaction sequence 2
(1) Glycine + Lipoylprotein <=> [Protein]-S8-aminomethyldihydrolipoyllysine + CO2 (R03425, EC 1.4.4.2). Catalysed by glycine cleavage system P protein (glycine dehydrogenase): gcvP (CT3_23620).
(2) [Protein]-S8-aminomethyldihydrolipoyllysine + Tetrahydrofolate <=> Dihydrolipoylprotein + 5,10-Methylenetetrahydrofolate + Ammonia (R04125, EC 2.1.2.10). Catalysed by glycine cleavage system T protein (aminomethyltransferase): CT3_23600.
(3) Dihydrolipoylprotein => Lipoylprotein. Dihydrolipoylprotein + NAD+ <=> Lipoylprotein + NADH + H+ (R03815, EC 1.8.1.4). Catalysed by dihydrolipoyl dehydrogenase: CT3_09440, lpdA (CT3_21800), odhL (CT3_22210).
(4) From the substrate of step 2: Glycine + Tetrahydrofolate => Ammonia + 5,10-Methylenetetrahydrofolate. Glycine + Tetrahydrofolate + NAD+ <=> 5,10-Methylenetetrahydrofolate + Ammonia + CO2 + NADH + H+ (R01221, EC 1.4.1.27). Catalysed by glycine cleavage system P protein (glycine dehydrogenase): gcvP; dihydrolipoyl dehydrogenase: CT3_09440, lpdA, odhL; glycine cleavage system T protein (aminomethyltransferase): CT3_23600; glycine cleavage system H protein: gcvH (CT3_23610).

Reaction sequence 3 (genes listed for only part of it)
(1) 3-Phospho-D-glycerate <=> 3-Phosphonooxypyruvate. Reaction R01513.
(2) 3-Phosphonooxypyruvate <=> O-Phospho-L-serine. O-Phospho-L-serine + 2-Oxoglutarate <=> 3-Phosphonooxypyruvate + L-Glutamate (R04173, EC 2.6.1.52). Catalysed by phosphoserine aminotransferase: serC (CT3_18500).
(3) O-Phospho-L-serine => L-Serine. O-Phospho-L-serine + H2O <=> L-Serine + Orthophosphate (R00582, EC 3.1.3.3). Catalysed by phosphoserine phosphatase: CT3_28650.

Further reactions
* Glycine <=> L-Serine. 5,10-Methylenetetrahydrofolate + Glycine + H2O <=> Tetrahydrofolate + L-Serine (R00945, EC 2.1.2.1). Catalysed by glycine hydroxymethyltransferase: glyA1 (CT3_29880).
* L-Serine => Pyruvate. L-Serine <=> Pyruvate + Ammonia (R00220, EC 4.3.1.17, 4.3.1.19). Catalysed by L-serine dehydratase: sdaA (CT3_29390); threonine dehydratase: tdcB (CT3_00670), ilvA (CT3_06110).
* Aminoacetone => Methylglyoxal. Aminoacetone + H2O + Oxygen <=> Methylglyoxal + Ammonia + Hydrogen peroxide (R02529, EC 1.4.3.4). Catalysed by monoamine oxidase: CT3_12730.
* L-Threonine => 2-Oxobutanoate. L-Threonine <=> 2-Oxobutanoate + Ammonia (R00996, EC 4.3.1.19). Catalysed by threonine dehydratase: tdcB, ilvA.
* L-Serine <=> D-Serine (R00589, EC 5.1.1.10). Catalysed by amino-acid racemase: CT3_27480.
* D-Serine <=> Pyruvate. D-Serine <=> Pyruvate + Ammonia (R00221, EC 4.3.1.18). Catalysed by D-serine dehydratase: dsdA_1 (CT3_06360), dsdA_2 (CT3_33110).
* L-Serine => Phosphatidylserine. CDP-diacylglycerol + L-Serine <=> CMP + Phosphatidylserine (R01800, EC 2.7.8.8). Catalysed by CDP-diacylglycerol---serine O-phosphatidyltransferase: pssA (CT3_14080).
* L-Serine => L-Tryptophan. L-Serine + Indoleglycerol phosphate <=> L-Tryptophan + D-Glyceraldehyde 3-phosphate + H2O (R02722, EC 4.2.1.20). Catalysed by tryptophan synthase alpha chain: trpA (CT3_33850); tryptophan synthase beta chain: trpB2 (CT3_19370), trpB (CT3_33840).
* D-Glycerate <=> Hydroxypyruvate. D-Glycerate + NAD+ <=> Hydroxypyruvate + NADH + H+ (R01388, EC 1.1.1.81). Catalysed by glyoxylate/hydroxypyruvate/2-ketogluconate reductase: CT3_14800; glyoxylate/hydroxypyruvate reductase: CT3_04840.
* D-Glycerate <=> Hydroxypyruvate. D-Glycerate + NADP+ <=> Hydroxypyruvate + NADPH + H+ (R01392, EC 1.1.1.79, 1.1.1.81). Catalysed by glyoxylate/hydroxypyruvate/2-ketogluconate reductase: CT3_14800; glyoxylate/hydroxypyruvate reductase: CT3_04840.
* D-Glycerate => 2-Phospho-D-glycerate. D-Glycerate + ATP <=> 2-Phospho-D-glycerate + ADP (R08572, EC 2.7.1.165). Catalysed by glycerate 2-kinase: CT3_30520.
* 2-Phospho-D-glycerate <=> 3-Phospho-D-glycerate (R01518, EC 5.4.2.11). Catalysed by 2,3-bisphosphoglycerate-dependent phosphoglycerate mutase: gpmA (CT3_10000); 2,3-bisphosphoglycerate-dependent phosphoglycerate mutase: CT3_37150.

The pathway described above: Glycine, serine and threonine metabolism - Comamonas terrigena
KEGG pathway ctez00260
Class: Metabolism > Amino acid metabolism

Modules complete in this genome
* Threonine biosynthesis, aspartate => homoserine => threonine (M00018)
* Glycine cleavage system (M00621)
